Organism: Brassica rapa ssp. Pekinensis
Source: ChinesecabbageCyc enzyme list, placed on PMN pathways by enzyme name (computationally predicted pathway/genome database)

Steps:
1. IMP + H2O + NAD+ <=> XMP + NADH + H+ (EC 1.1.1.205)
   enzyme: inosine 5'-monophosphate dehydrogenase, encoded by BRAA09G028090.3.5C, BRAA06G012260.3.5C, BRAA07G043380.3.5C
2. XMP + H2O + L-glutamine + ATP => 2 H+ + L-glutamate + GMP + diphosphate + AMP (EC 6.3.5.2)
   enzyme: xanthosine-5'-phosphate:L-glutamine amido-ligase (AMP-forming), encoded by BRAA09G015620.3.5C, BRAA06G010090.3.5C
3. ATP + GMP <=> ADP + GDP (EC 2.7.4.8)
   enzyme: guanylate kinase, encoded by BRAA04G003500.3.5C, BRAA09G050040.3.5C, BRAA05G040260.3.5C, BRAA10G021310.3.5C, BRAA07G023650.3.5C
4. ATP + GDP => ADP + GTP (EC 2.7.4.6)
   no enzyme is linked to this step in the database

Genes (10): BRAA09G028090.3.5C, BRAA06G012260.3.5C, BRAA07G043380.3.5C, BRAA09G015620.3.5C, BRAA06G010090.3.5C, BRAA04G003500.3.5C, BRAA09G050040.3.5C, BRAA05G040260.3.5C, BRAA10G021310.3.5C, BRAA07G023650.3.5C

Pathway name: guanosine ribonucleotides de novo biosynthesis

Identifier: PWY-7221
Pathway class: Purine Riboucleotide De Novo Biosynthesis
Part of: superpathway of purine nucleotides de novo biosynthesis I; superpathway of guanosine nucleotides de novo biosynthesis I
Linked pathways: IMP -> Inosine-5'-phosphate Biosynthesis; GDP -> guanosine deoxyribonucleotides de novo biosynthesis I; GTP -> guanosine deoxyribonucleotides de novo biosynthesis II
Evidence in the reference record: experimental

Summary (from the reference record of this pathway):
The first purine nucleotide that is synthesized de novo is IMP. IMP is converted to XMP by the enzyme inosine 5'-monophosphate dehydrogenase, and the latter is converted to the first guanosine nucleotide, GMP, by the action of GMP synthetase, an enzyme that can use either glutamine or ammonia as substrate. GMP is phosphorylated to GDP and subsequently to GTP by the enzymes guanylate kinase and nucleoside diphosphate kinase, respectively. In bacterial systems genetic studies indicate that the majority of de novo purine biosynthetic genes are unlinked but may act as a single unit of regulation controlled by the `purR' repressor protein [PMID 2404765].
